Organism: Gossypium hirsutum
Source: MapMan bin assignment (PLAZA 5.0)

Genes assigned to this bin (2):
- Gohir.A11G094100
- Gohir.D11G099100

MapMan bin: RNA processing > RNA surveillance > exosome complex > EXO9 core complex > component RRP41
Identifier: 16.4.1.1.2
Parent bin: RNA processing > RNA surveillance > exosome complex > EXO9 core complex
